A KEGG organism pathway
Organism: Mesomycoplasma flocculare (Prokaryotes > Bacteria > Mycoplasmatota > Mesomycoplasma)
Derived from the reference map by orthology, which does not show that the pathway is active here.

Reactions
* alpha-D-Glucose => alpha-D-Glucose 6-phosphate. ATP + alpha-D-Glucose <=> ADP + alpha-D-Glucose 6-phosphate (R01786, EC 2.7.1.2). Catalysed by glucokinase: MYF_00850.
* D-Fructose 6-phosphate <=> D-Mannose 6-phosphate. D-Mannose 6-phosphate <=> D-Fructose 6-phosphate (R00772, EC 5.3.1.8). Catalysed by mannose-6-phosphate isomerase: manA (MYF_00965).
* D-Glucosamine 6-phosphate => D-Fructose 6-phosphate. D-Glucosamine 6-phosphate + H2O <=> D-Fructose 6-phosphate + Ammonia (R00765, EC 3.5.99.6). Catalysed by glucosamine-6-phosphate deaminase: nagB (MYF_02770).
* N-Acetyl-D-glucosamine 6-phosphate => D-Glucosamine 6-phosphate. N-Acetyl-D-glucosamine 6-phosphate + H2O <=> D-Glucosamine 6-phosphate + Acetate (R02059, EC 3.5.1.25). Catalysed by N-acetylglucosamine-6-phosphate deacetylase: nagA (MYF_02755).
* N-Acetyl-D-glucosamine => N-Acetyl-D-glucosamine 6-phosphate. Protein N(pi)-phospho-L-histidine + N-Acetyl-D-glucosamine <=> Protein histidine + N-Acetyl-D-glucosamine 6-phosphate (R05199, EC 2.7.1.193). Catalysed by N-acetylglucosamine PTS system EIICBA or EIICB component: nagE (MYF_02765).
* alpha-D-Glucose 6-phosphate <=> beta-D-Fructose 6-phosphate (R02740, EC 5.3.1.9). Catalysed by glucose-6-phosphate isomerase: pgi (MYF_00765).
* alpha-D-Glucose 6-phosphate <=> D-Fructose 6-phosphate (R13199, EC 5.3.1.9). Catalysed by glucose-6-phosphate isomerase: pgi.
* D-Glucose => alpha-D-Glucose 6-phosphate. Protein N(pi)-phospho-L-histidine + D-Glucose <=> Protein histidine + alpha-D-Glucose 6-phosphate (R02738, EC 2.7.1.199). Catalysed by glucose PTS system EIICBA or EIICB component: ptsG (MYF_02940).

Name of this pathway: Amino sugar and nucleotide sugar metabolism - Mesomycoplasma flocculare
KEGG pathway mfq00520
Class: Metabolism > Glycan biosynthesis and metabolism
